Regulon: PGSC0003DMG400020338 targets
Species: Solanum tuberosum
Database: PlantRegMap
Method: promoter motif matches that lie in conserved elements or pass the FunTFBS conservation filter

Targets with a functional binding site (FunTFBS) (6):
PGSC0003DMG400003789, PGSC0003DMG400007410, PGSC0003DMG400013279, PGSC0003DMG400018618, PGSC0003DMG400022772, PGSC0003DMG400029517

Targets with a motif in a conserved element (39):
PGSC0003DMG400000399 PGSC0003DMG400000733 PGSC0003DMG400001509 PGSC0003DMG400001549 PGSC0003DMG400001841 PGSC0003DMG400002727 PGSC0003DMG400004391 PGSC0003DMG400005846 PGSC0003DMG400006221 PGSC0003DMG400006793 PGSC0003DMG400007186 PGSC0003DMG400008908 PGSC0003DMG400008917 PGSC0003DMG400009414 PGSC0003DMG400009916 PGSC0003DMG400009986 PGSC0003DMG400011057 PGSC0003DMG400012308 PGSC0003DMG400013198 PGSC0003DMG400014213 PGSC0003DMG400014459 PGSC0003DMG400014698 PGSC0003DMG400015429 PGSC0003DMG400018357 PGSC0003DMG400018852
PGSC0003DMG400020146 PGSC0003DMG400024523 PGSC0003DMG400025143 PGSC0003DMG400025821 PGSC0003DMG400026375 PGSC0003DMG400030993 PGSC0003DMG400033609 PGSC0003DMG400035134 PGSC0003DMG400038099 PGSC0003DMG400041193 PGSC0003DMG401000020 PGSC0003DMG401027166 PGSC0003DMG401029567 PGSC0003DMG403006826
